EMBL GEMs Methyloceanibacter caenitepidi Gela4: Nitrogen metabolism
Organism: Methyloceanibacter caenitepidi Gela4
9 reactions and 8 genes.
The model file names no subsystems; reactions are grouped by the subsystem or pathway that their identifiers have in BiGG, VMH, KEGG or MetaCyc, so a group may be only a fragment of its pathway.

reaction | equation | compartment | EC | gene rule | PMID
Agmatine deaminase | Agmatine + H2O -> H+ + Ammonium + N-Carbamoylputrescine | cytosol | 3.5.3.12 | WP_045370164.1 | -
N-carbamoylputrescine amidohydrolase | 2 H+ + 2 H2O + N-Carbamoylputrescine -> Bicarbonate + Ammonium + Putrescine | cytosol | - | - | -
Allantoinase | Allantoin + H2O -> Allantoate + H+ | cytosol | 3.5.2.5 | - | -
Carbamate kinase | ATP + CO2 + Ammonium <-> ADP + Carbamoyl phosphate + 2 H+ | cytosol | 2.7.2.2 | - | -
GLYCL 2 | CO2 + 5,10-Methylenetetrahydrofolate + NADH + Ammonium -> Glycine + NAD+ + 5,6,7,8-Tetrahydrofolate | cytosol | 2.1.2.10 | WP_045368131.1 or WP_045368922.1 | -
Carboxylic acid dissociation | CO2 + H2O <-> Carbonic acid | cytosol | - | WP_052464063.1 or WP_082025364.1 | -
Ferredoxin-nitrate reductase | 2 H+ + Nitrate + 2 Reduced ferredoxin -> H2O + Nitrite + 2 Oxidized ferredoxin | cytosol | 1.7.7.2 | WP_045368293.1 | -
Ferredoxin-Nitrite Reductase | 8 H+ + Nitrite + 6 Reduced ferredoxin -> 2 H2O + Ammonium + 6 Oxidized ferredoxin | cytosol | 1.7.7.1 | WP_045368297.1 | -
Ureidoglycolate hydrolase | 2 H+ + H2O + (-)-Ureidoglycolate -> CO2 + Glyoxylate + 2 Ammonium | cytosol | 3.5.3.19 | WP_045368081.1 | -